MapMan bin: Cell wall organisation > Casparian strip formation > lignin polymerization scaffold protein (CASP)
Species: Hordeum vulgare
Database: MapMan bin assignment (PLAZA 5.0)
Identifier: 21.10.3
Parent bin: Cell wall organisation > Casparian strip formation

Genes assigned to this bin (2):
- Horvu_MOREX_2H01G540300
- Horvu_MOREX_7H01G450800
